Pathway: Virion - Hepatitis viruses - Calonectris borealis (Cory's shearwater)
KEGG pathway cbor03272
Organism: Calonectris borealis (Cory's shearwater) (Eukaryotes > Animals > Birds > other Neoaves)
Projected from a reference pathway through KEGG orthologs, so not all of it need apply to this organism.
Only part of this genome's gene assignments is listed here.
Class: Genetic Information Processing > Information processing in viruses

Genes:
* 142083846: dipeptidyl peptidase 4-like [K01278; EC 3.4.14.5]
* EGFR (142079187): epidermal growth factor receptor isoform X1 [K04361; EC 2.7.10.1]
* CLDN7 (142074430): claudin-7 [K06087]
* CLDN10 (142076086): claudin-10 isoform X1 [K06087]
* CLDN34 (142077772): claudin-34 [K06087]
* CLDN12 (142079504): claudin-12 isoform X1 [K06087]
* CLDN20 (142080536): claudin-20 [K06087]
* 142081917: claudin [K06087]
* 142082455: claudin [K06087]
* CLDN23 (142082472): claudin-23 [K06087]
* CLDN1 (142085337): claudin-1 [K06087]
* CLDN18 (142085553): claudin-18 isoform X1 [K06087]
* CLDN16 (142085584): claudin-16 [K06087]
* CLDN11 (142085605): claudin-11 isoform X1 [K06087]
* 142085777: claudin [K06087]
* CLDN2 (142087509): claudin-2 [K06087]
* CLDN5 (142089974): claudin-5 [K06087]
* 142090786: claudin [K06087]
* 142090787: claudin [K06087]
* 142090788: claudin [K06087]
* CLDN19 (142092235): claudin-19 [K06087]
* 142092236: claudin [K06087]
* CLDN25 (142092605): claudin-25 [K06087]
* 142093091: claudin [K06087]
* 142093166: claudin [K06087]
* CLDN14 (142093525): claudin-14 [K06087]
* OCLN (142093934): occludin [K06088]
* HSPG2 (142092198): basement membrane-specific heparan sulfate proteoglycan core protein [K06255]
* CD9 (142087954): (RefSeq) CD9 antigen [K06460]
* CD63 (142073684): (RefSeq) CD63 antigen [K06497]
* CD81 (142088082): (RefSeq) CD81 antigen [K06508]
* LAMP1 (142075499): (RefSeq) LOW QUALITY PROTEIN: lysosome-associated membrane glycoprotein 1 [K06528]
* LAMP2 (142087767): (RefSeq) lysosome-associated membrane glycoprotein 2 [K06528]
* EPCAM (142080969): (RefSeq) epithelial cell adhesion molecule [K06737]
* TSG101 (142088104): ESCRT-I complex subunit TSG101 [K12183]
* VPS4B (142079045): (RefSeq) vacuolar protein sorting-associated protein 4B isoform X1 [K12196]
* VPS4A (142087431): (RefSeq) vacuolar protein sorting-associated protein 4A [K12196]
* CHMP1A (142087413): charged multivesicular body protein 1 [K12197]
* CHMP1B (142087586): charged multivesicular body protein 1 [K12197]
* PDCD6IP (142079251): programmed cell death 6-interacting protein [K12200]
* SCARB1 (142090248): scavenger receptor class B, member 1 [K13885]
* SLC10A1 (142083203): solute carrier family 10 (sodium/bile acid cotransporter), member 1 [K14341]
* CHMP7 (142093530): charged multivesicular body protein 7 [K15053]
* IST1 (142087452): vacuolar protein sorting-associated protein IST1 [K19476]
* TGOLN2 (142093540): trans-Golgi network integral membrane protein [K27870]
